Lipoprotein biosynthesis (N-acyl transfer) in Delftia acidovorans SPH-1

Class: Protein modification. Proteins placed by automatic annotation (unreviewed entries).

Member: apolipoprotein N-acyltransferase (EC 2.3.1.269). Genes: lnt (Daci_1272, A9BXY1)
  N-terminal S-1,2-diacyl-sn-glyceryl-L-cysteinyl-[lipoprotein] + a glycerophospholipid = N-acyl-S-1,2-diacyl-sn-glyceryl-L-cysteinyl-[lipoprotein] + a 2-acyl-sn-glycero-3-phospholipid + H(+) [RHEA:48228]
